Multi-process regulation > calcium-dependent signalling
Hordeum vulgare, MapMan bin assignment (PLAZA 5.0)

Identifier: 27.7
Parent bin: Multi-process regulation
Child terms with annotated genes: Multi-process regulation > calcium-dependent signalling > calcium sensor (CaM) (6); Multi-process regulation > calcium-dependent signalling > calcium sensor (CML) (80); Multi-process regulation > calcium-dependent signalling > SnRK2-interacting calcium sensor activities (5); Multi-process regulation > calcium-dependent signalling > calcium sensor and kinase (CPK) (26); Multi-process regulation > calcium-dependent signalling > calcium sensor and kinase (CCaMK) (1); Multi-process regulation > calcium-dependent signalling > CBL-CIPK calcium sensor and kinase complex (45)

Multi-process regulation > calcium-dependent signalling > calcium sensor (CaM) (6):
- Horvu_MOREX_1H01G436200
- Horvu_MOREX_2H01G106600
- Horvu_MOREX_3H01G246900
- Horvu_MOREX_3H01G257600
- Horvu_MOREX_3H01G482500
- Horvu_MOREX_4H01G281200

Multi-process regulation > calcium-dependent signalling > calcium sensor (CML) (80):
Horvu_MOREX_1H01G127200, Horvu_MOREX_1H01G155000, Horvu_MOREX_1H01G202000, Horvu_MOREX_1H01G319800, Horvu_MOREX_1H01G363400, Horvu_MOREX_1H01G435200, Horvu_MOREX_1H01G436200, Horvu_MOREX_1H01G438400, Horvu_MOREX_1H01G455200, Horvu_MOREX_1H01G492200, Horvu_MOREX_1H01G516300, Horvu_MOREX_1H01G590000, Horvu_MOREX_1H01G600300, Horvu_MOREX_1H01G611000, Horvu_MOREX_1H01G611100, Horvu_MOREX_2H01G106600, Horvu_MOREX_2H01G114600, Horvu_MOREX_2H01G204700, Horvu_MOREX_2H01G261000, Horvu_MOREX_2H01G311500, Horvu_MOREX_2H01G354900, Horvu_MOREX_2H01G513300, Horvu_MOREX_3H01G051100, Horvu_MOREX_3H01G246900, Horvu_MOREX_3H01G257600,
Horvu_MOREX_3H01G311100, Horvu_MOREX_3H01G328700, Horvu_MOREX_3H01G447700, Horvu_MOREX_3H01G450300, Horvu_MOREX_3H01G481500, Horvu_MOREX_3H01G482500, Horvu_MOREX_3H01G540400, Horvu_MOREX_3H01G650400, Horvu_MOREX_3H01G650900, Horvu_MOREX_3H01G665600, Horvu_MOREX_3H01G665900, Horvu_MOREX_3H01G666000, Horvu_MOREX_3H01G666100, Horvu_MOREX_4H01G028600, Horvu_MOREX_4H01G130700, Horvu_MOREX_4H01G172100, Horvu_MOREX_4H01G174000, Horvu_MOREX_4H01G175500, Horvu_MOREX_4H01G273100, Horvu_MOREX_4H01G281200, Horvu_MOREX_5H01G082500, Horvu_MOREX_5H01G082700, Horvu_MOREX_5H01G113300, Horvu_MOREX_5H01G178300, Horvu_MOREX_5H01G182800,
Horvu_MOREX_5H01G188200, Horvu_MOREX_5H01G235000, Horvu_MOREX_5H01G235900, Horvu_MOREX_5H01G241600, Horvu_MOREX_5H01G242500, Horvu_MOREX_5H01G336800, Horvu_MOREX_5H01G382800, Horvu_MOREX_5H01G395100, Horvu_MOREX_5H01G507200, Horvu_MOREX_5H01G558300, Horvu_MOREX_5H01G564100, Horvu_MOREX_5H01G586000, Horvu_MOREX_5H01G608400, Horvu_MOREX_5H01G608900, Horvu_MOREX_5H01G656100, Horvu_MOREX_6H01G218700, Horvu_MOREX_6H01G454800, Horvu_MOREX_6H01G461700, Horvu_MOREX_6H01G477100, Horvu_MOREX_6H01G610200, Horvu_MOREX_7H01G045000, Horvu_MOREX_7H01G146900, Horvu_MOREX_7H01G147300, Horvu_MOREX_7H01G361800, Horvu_MOREX_7H01G412200,
Horvu_MOREX_7H01G429900, Horvu_MOREX_7H01G533700, Horvu_MOREX_7H01G675600, Horvu_MOREX_7H01G693100, Horvu_MOREX_7H01G693200

Multi-process regulation > calcium-dependent signalling > SnRK2-interacting calcium sensor activities (5):
- Horvu_MOREX_2H01G604300
- Horvu_MOREX_4H01G350700
- Horvu_MOREX_5H01G422300
- Horvu_MOREX_5H01G422500
- Horvu_MOREX_5H01G643200

Multi-process regulation > calcium-dependent signalling > calcium sensor and kinase (CPK) (26):
Horvu_MOREX_5H01G608400, Horvu_MOREX_4H01G130700, Horvu_MOREX_5H01G656100, Horvu_MOREX_5H01G178300, Horvu_MOREX_4H01G175500, Horvu_MOREX_1H01G435200, Horvu_MOREX_2H01G261000, Horvu_MOREX_6H01G399000, Horvu_MOREX_6H01G610200, Horvu_MOREX_2H01G311500, Horvu_MOREX_5H01G182800, Horvu_MOREX_3H01G328700, Horvu_MOREX_2H01G587100, Horvu_MOREX_2H01G644400, Horvu_MOREX_3H01G481500, Horvu_MOREX_5H01G241600, Horvu_MOREX_3H01G540400, Horvu_MOREX_4H01G490500, Horvu_MOREX_5H01G188200, Horvu_MOREX_6H01G096700, Horvu_MOREX_5H01G608900, Horvu_MOREX_7H01G338700, Horvu_MOREX_1H01G455200, Horvu_MOREX_1H01G600300, Horvu_MOREX_2H01G354900,
Horvu_MOREX_4H01G028600

Multi-process regulation > calcium-dependent signalling > calcium sensor and kinase (CCaMK) (1):
- Horvu_MOREX_1H01G438400

Multi-process regulation > calcium-dependent signalling > CBL-CIPK calcium sensor and kinase complex (45):
- Horvu_MOREX_1H01G113700
- Horvu_MOREX_1H01G114100
- Horvu_MOREX_1H01G349900
- Horvu_MOREX_1H01G408200
- Horvu_MOREX_1H01G448300
- Horvu_MOREX_1H01G494900
- Horvu_MOREX_1H01G523000
- Horvu_MOREX_1H01G523100
- Horvu_MOREX_1H01G523300
- Horvu_MOREX_2H01G093200
- Horvu_MOREX_2H01G106900
- Horvu_MOREX_2H01G119300
- Horvu_MOREX_2H01G119500
- Horvu_MOREX_2H01G180900
- Horvu_MOREX_2H01G362500
- Horvu_MOREX_3H01G057500
- Horvu_MOREX_3H01G165200
- Horvu_MOREX_3H01G188200
- Horvu_MOREX_3H01G284200
- Horvu_MOREX_3H01G398700
- Horvu_MOREX_3H01G439000
- Horvu_MOREX_3H01G439100
- Horvu_MOREX_3H01G497500
- Horvu_MOREX_4H01G073800
- Horvu_MOREX_4H01G142000
- Horvu_MOREX_4H01G151300
- Horvu_MOREX_4H01G173900
- Horvu_MOREX_4H01G281100
- Horvu_MOREX_4H01G492300
- Horvu_MOREX_4H01G552500
- Horvu_MOREX_5H01G083300
- Horvu_MOREX_5H01G096400
- Horvu_MOREX_5H01G216600
- Horvu_MOREX_5H01G255800
- Horvu_MOREX_5H01G346300
- Horvu_MOREX_5H01G375700
- Horvu_MOREX_5H01G375900
- Horvu_MOREX_5H01G552300
- Horvu_MOREX_6H01G174000
- Horvu_MOREX_6H01G174200
- Horvu_MOREX_6H01G200300
- Horvu_MOREX_6H01G307700
- Horvu_MOREX_7H01G219100
- Horvu_MOREX_7H01G522800
- Horvu_MOREX_7H01G528000
